2763662.3 (emmamglass/ProbioticsAndWomensHealth): Aminobenzoate degradation
Organism: Yeguia hominis
5 reactions and 6 genes.
The model file names no subsystems; reactions are grouped by the subsystem or pathway that their identifiers have in BiGG, VMH, KEGG or MetaCyc, so a group may be only a fragment of its pathway.
Identifiers like cbei:LF65_03167 are KEGG genes, often of other species, which seem to stand in for this genome's matching genes.

1. 4-Nitrophenylphosphatase, EC 3.1.3.1, 3.1.3.2, 3.1.3.41
   4-Nitrophenyl phosphate + H2O ⇌ PNP + Phosphate  (cytosol)
   Genes: cbei:LF65_03167

2. 5-carboxyvanillate 5-carboxy-lyase (vanillate-forming)
   4-Hydroxy-5-methoxy-1,3-benzenedicarboxylate + H+ → Vanillate + CO2  (cytosol)
   Genes: rdi:CMV14_14525

3. vanillin:NAD oxidoreductase, EC 1.2.1.67
   Vanillin + H2O + NAD ⇌ NADH + 2 H+ + Vanillate  (cytosol)
   Genes: pstg:E8M01_18255 or phr:C6569_00880

4. Acylamide aminohydrolase, EC 3.5.1.4
   Benzamide + H2O → Benzoate + NH3  (cytosol)
   Genes: lagg:B0E33_10030

5. (S)-2-Hydroxy-2-Phenylacetate:Acceptor 2-Oxidoreductase, EC 1.1.99.31
   (S)-Mandelate + FMN ⇌ Benzoylformate + FMNH2  (cytosol)
   Genes: bhm:D558_0941

Genes: cbei:LF65_03167, rdi:CMV14_14525, pstg:E8M01_18255, phr:C6569_00880, lagg:B0E33_10030, bhm:D558_0941